MapMan bin: Vesicle trafficking > post-Golgi trafficking > target membrane fusion > membrane fusion complexes > Qc-type SNARE components > SYP6-group component
Species: Trifolium pratense
Database: MapMan bin assignment (PLAZA 5.0)
Identifier: 22.3.5.1.4.2
Parent bin: Vesicle trafficking > post-Golgi trafficking > target membrane fusion > membrane fusion complexes > Qc-type SNARE components

Genes assigned to this bin (2):
- TPR.G1154
- TPR.G33765
